Pathway: Propanoate metabolism - Aythya fuligula (tufted duck)
KEGG pathway aful00640
Organism: Aythya fuligula (tufted duck) (Eukaryotes > Animals > Birds > Anseriformes)
Derived from the reference map by orthology, which does not show that the pathway is active here.
Class: Metabolism > Carbohydrate metabolism

[Propanoyl-CoA metabolism, propanoyl-CoA => succinyl-CoA (module M00741, complete in this genome)]
1. Propanoyl-CoA => (S)-Methylmalonyl-CoA. ATP + Propanoyl-CoA + HCO3- <=> ADP + Orthophosphate + (S)-Methylmalonyl-CoA (R01859, EC 6.4.1.3). Catalysed by propionyl-CoA carboxylase alpha subunit: PCCA (116498620); propionyl-CoA carboxylase beta subunit: PCCB (116492605).
2. (S)-Methylmalonyl-CoA <=> (R)-Methylmalonyl-CoA. (R)-Methylmalonyl-CoA <=> (S)-Methylmalonyl-CoA (R02765, EC 5.1.99.1). Catalysed by methylmalonyl-CoA/ethylmalonyl-CoA epimerase: MCEE (116493422).
3. (R)-Methylmalonyl-CoA <=> Succinyl-CoA (R00833, EC 5.4.99.2). Catalysed by methylmalonyl-CoA mutase: MMUT (116487915).

[Malonate semialdehyde pathway, propanoyl-CoA => acetyl-CoA (module M00013, partly present)]
1. Propanoyl-CoA <=> Propenoyl-CoA. Electron-transferring flavoprotein + Propanoyl-CoA <=> Reduced electron-transferring flavoprotein + Propenoyl-CoA (R04432, EC 1.3.8.1). Catalysed by butyryl-CoA dehydrogenase: ACADS (116496181). Alternatively: Propanoyl-CoA + Oxygen <=> Propenoyl-CoA + Hydrogen peroxide (R12356, EC 1.3.3.6). Catalysed by acyl-CoA oxidase: ACOX3 (116488756), ACOX1 (116496481).
2. Propenoyl-CoA <=> 3-Hydroxypropionyl-CoA. 3-Hydroxypropionyl-CoA <=> Propenoyl-CoA + H2O (R03045, EC 4.2.1.17). Catalysed by enoyl-CoA hydratase: ECHS1 (116491272); enoyl-CoA hydratase / 3-hydroxyacyl-CoA dehydrogenase / 3,2-trans-enoyl-CoA isomerase: EHHADH (116492724); enoyl-CoA hydratase / long-chain 3-hydroxyacyl-CoA dehydrogenase: HADHA (116487940).
3. 3-Hydroxypropionyl-CoA => 3-Hydroxypropanoate. 3-Hydroxypropanoate + CoA <=> 3-Hydroxypropionyl-CoA + H2O (R03158, EC 3.1.2.4). Catalysed by 3-hydroxyisobutyryl-CoA hydrolase: HIBCH (116490519).
4. 3-Hydroxypropanoate <=> 3-Oxopropanoate. Reaction R01608. No gene is listed for this step.
5. 3-Oxopropanoate => Acetyl-CoA. 3-Oxopropanoate + CoA + NAD+ <=> Acetyl-CoA + CO2 + NADH + H+ (R00705, EC 1.2.1.18, 1.2.1.27). Catalysed by malonate-semialdehyde dehydrogenase (acetylating) / methylmalonate-semialdehyde dehydrogenase: ALDH6A1 (116489544). Alternatively: 3-Oxopropanoate + CoA + NADP+ <=> Acetyl-CoA + CO2 + NADPH + H+ (R00706, EC 1.2.1.18). Catalysed by malonate-semialdehyde dehydrogenase (acetylating) / methylmalonate-semialdehyde dehydrogenase: ALDH6A1.

[Further reactions]
- Propanoyl-CoA <=> Propionyladenylate. Propionyladenylate + CoA <=> AMP + Propanoyl-CoA (R00926, EC 6.2.1.1, 6.2.1.17). Catalysed by acetyl-CoA synthetase: ACSS1 (116487109), ACSS2 (116495899); propionyl-CoA synthetase: ACSS3 (116501891).
- Propionyladenylate <=> Propanoate. ATP + Propanoate <=> Diphosphate + Propionyladenylate (R01354, EC 6.2.1.1, 6.2.1.17). Catalysed by acetyl-CoA synthetase: ACSS1, ACSS2; propionyl-CoA synthetase: ACSS3.
- Thiamin diphosphate + 2-Oxobutanoate => 2-(alpha-Hydroxypropyl)thiamine diphosphate. 2-Oxobutanoate + Thiamin diphosphate <=> 2-(alpha-Hydroxypropyl)thiamine diphosphate + CO2 (R10996, EC 1.2.4.4). Catalysed by 2-oxoisovalerate dehydrogenase E1 component subunit alpha: BCKDHA (116501533); 2-oxoisovalerate dehydrogenase E1 component subunit beta: BCKDHB (116487972).
- 2-(alpha-Hydroxypropyl)thiamine diphosphate + Enzyme N6-(lipoyl)lysine <=> Enzyme N6-(S-propyldihydrolipoyl)lysine + Thiamin diphosphate (R10997, EC 1.2.4.4). Catalysed by 2-oxoisovalerate dehydrogenase E1 component subunit alpha: BCKDHA; 2-oxoisovalerate dehydrogenase E1 component subunit beta: BCKDHB.
- Enzyme N6-(S-propyldihydrolipoyl)lysine => Enzyme N6-(dihydrolipoyl)lysine + Propanoyl-CoA. Propanoyl-CoA + Enzyme N6-(dihydrolipoyl)lysine <=> CoA + Enzyme N6-(S-propyldihydrolipoyl)lysine (R10998, EC 2.3.1.168). Catalysed by 2-oxoisovalerate dehydrogenase E2 component (dihydrolipoyl transacylase): DBT (116491696).
- Enzyme N6-(dihydrolipoyl)lysine => Enzyme N6-(lipoyl)lysine. Enzyme N6-(dihydrolipoyl)lysine + NAD+ <=> Enzyme N6-(lipoyl)lysine + NADH + H+ (R07618, EC 1.8.1.4). Catalysed by dihydrolipoyl dehydrogenase: DLD (116488666).
- beta-Alanine <=> 3-Oxopropanoate. beta-Alanine + 2-Oxoglutarate <=> 3-Oxopropanoate + L-Glutamate (R00908, EC 2.6.1.19). Catalysed by 4-aminobutyrate aminotransferase / (S)-3-amino-2-methylpropionate transaminase: ABAT (116495190).
- Acetyl-CoA => Malonyl-CoA. ATP + Acetyl-CoA + HCO3- <=> ADP + Orthophosphate + Malonyl-CoA (R00742, EC 6.4.1.2). Catalysed by acetyl-CoA carboxylase / biotin carboxylase 2: ACACB (116496348); acetyl-CoA carboxylase / biotin carboxylase 1: ACACA (116497371).
- Malonyl-CoA => Acetyl-CoA. Malonyl-CoA <=> Acetyl-CoA + CO2 (R00233, EC 4.1.1.9). Catalysed by malonyl-CoA decarboxylase: MLYCD (116493998).
- (S)-Methylmalonyl-CoA => Propanoyl-CoA. (S)-Methylmalonyl-CoA <=> Propanoyl-CoA + CO2 (R00923, EC 4.1.1.-). Catalysed by ethylmalonyl-CoA/methylmalonyl-CoA decarboxylase: ECHDC1 (116487248).
- (S)-Methylmalonate semialdehyde => Propanoyl-CoA. (S)-Methylmalonate semialdehyde + CoA + NAD+ <=> Propanoyl-CoA + CO2 + NADH + H+ (R00935, EC 1.2.1.27). Catalysed by malonate-semialdehyde dehydrogenase (acetylating) / methylmalonate-semialdehyde dehydrogenase: ALDH6A1.
- Succinate <=> Succinyl-CoA. GTP + Succinate + CoA <=> GDP + Orthophosphate + Succinyl-CoA (R00432, EC 6.2.1.4). Catalysed by succinyl-CoA synthetase alpha subunit: SUCLG1 (116488904); succinyl-CoA synthetase beta subunit: SUCLG2 (116493023), SUCLA2 (116494471).
- 2-Hydroxybutanoic acid <=> 2-Oxobutanoate. 2-Hydroxybutanoic acid + NAD+ <=> 2-Oxobutanoate + NADH + H+ (R01000, EC 1.1.1.27). Catalysed by L-lactate dehydrogenase: LDHB (116501872), LDHA (116489949).

[Modules complete in this genome]
- Propanoyl-CoA metabolism, propanoyl-CoA => succinyl-CoA (M00741)
